A KEGG organism pathway
Organism: Chlorobium chlorochromatii (Prokaryotes > Bacteria > Chlorobiota > Chlorobium)
The steps and any description are KEGG's general ones. This genome's genes are matched to them by orthology.

Genes:
Cag_0002: DNA polymerase III, beta subunit [K02338; EC 2.7.7.7]
Cag_0003: RecF protein [K03629]
Cag_0095: Single-strand binding protein [K03111]
Cag_0164: Crossover junction endodeoxyribonuclease RuvC [K01159; EC 3.1.21.10]
Cag_0166: putative transcriptional regulator [K03655; EC 5.6.2.4]
Cag_0179: DNA polymerase A [K02335; EC 2.7.7.7]
Cag_0223: single-strand binding protein [K03111]
Cag_0224: DNA polymerase III, delta subunit [K02340; EC 2.7.7.7]
Cag_0241: RecA DNA recombination protein [K03553]
Cag_0328: ATP-dependent DNA helicase RecG [K03655; EC 5.6.2.4]
Cag_0457: Holliday junction DNA helicase subunit RuvA [K03550]
Cag_0603: exonuclease RecJ [K07462; EC 3.1.-.-]
Cag_0763: DNA helicase/exodeoxyribonuclease V, gamma subunit [K03583; EC 3.1.11.5]
Cag_0769: DNA helicase/exodeoxyribonuclease V, beta subunit [K03582; EC 3.1.11.5]
Cag_0770: DNA helicase/exodeoxyribonuclease V, alpha subunit [K03581; EC 3.1.11.5]
Cag_0828: Primosomal protein n [K04066; EC 5.6.2.4]
Cag_0847: Helicase RecD/TraA [K03581; EC 3.1.11.5]
Cag_0893: DNA polymerase III, alpha subunit [K02337; EC 2.7.7.7]
Cag_0934: ATPase [K02343; EC 2.7.7.7]
Cag_1101: putative transcriptional regulator [K03655; EC 5.6.2.4]
Cag_1189: RecR protein [K06187]
Cag_1221: putative transcriptional regulator [K03655; EC 5.6.2.4]
Cag_1767: Holliday junction DNA helicase RuvB [K03551; EC 5.6.2.4]
Cag_1778: DNA polymerase III, delta subunit, putative [K02341; EC 2.7.7.7]
Cag_1885: putative transcriptional regulator [K03655; EC 5.6.2.4]
Cag_1969: DNA replication and repair protein RecO [K03584]

Name of this pathway: Homologous recombination - Chlorobium chlorochromatii
KEGG pathway cch03440
Class: Genetic Information Processing > Replication and repair

Homologous recombination (HR) is essential for the accurate repair of DNA double-strand breaks (DSBs), potentially lethal lesions. HR takes place in the late S-G2 phase of the cell cycle and involves the generation of a single-stranded region of DNA, followed by strand invasion, formation of a Holliday junction, DNA synthesis using the intact strand as a template, branch migration and resolution. It is investigated that RecA/Rad51 family proteins play a central role. The breast cancer susceptibility protein Brca2 and the RecQ helicase BLM (Bloom syndrome mutated) are tumor suppressors that maintain genome integrity, at least in part, through HR.
